Rhodopseudomonas palustris VNW64
================================

Carbohydrate-active enzymes of this genome, by CAZy family (locus or protein name [GenBank protein]).
Taxonomy ID: 1076
Lineage: cellular organisms; Bacteria; Pseudomonadati; Pseudomonadota; Alphaproteobacteria; Hyphomicrobiales; Nitrobacteraceae; Rhodopseudomonas
Glycoside Hydrolases (GH) in 32 proteins; GlycosylTransferases (GT) in 39 proteins; Carbohydrate Esterases (CE) in 5 proteins; Carbohydrate-Binding Modules (CBM) in 5 proteins

GH1 (1): KQX61_09060 [UYO55527.1]
GH3 (1): KQX61_15000 (NagZ) [UYO51923.1]
GH4 (1): KQX61_01960 [UYO54206.1]
GH5 (1): KQX61_23815 [UYO53569.1]
GH13 (5): KQX61_19325 [UYO52726.1]; KQX61_24855 [UYO53759.1]; KQX61_19330 (TreS) [UYO52727.1]; KQX61_19350 (TreY) [UYO52731.1]; KQX61_24860 [UYO53760.1]
GH15 (1): KQX61_19315 [UYO52724.1]
GH17 (1): KQX61_14015 [UYO51734.1]
GH17+GT2 (1): KQX61_14005 [UYO51733.1]
GH19 (1): KQX61_10195 [UYO55741.1]
GH23 (5): KQX61_05800 [UYO54920.1]; KQX61_18125 [UYO52495.1]; KQX61_16545 [UYO52215.1]; KQX61_13020 [UYO51556.1]; KQX61_17785 [UYO52435.1]
GH39 (1): KQX61_17530 [UYO52392.1]
GH50 (1): KQX61_13050 (fragment) [UYO51560.1]
GH77 (1): KQX61_19320 (MalQ) [UYO52725.1]
GH102 (1): KQX61_01605 [UYO54136.1]
GH103 (5): KQX61_06910 [UYO55128.1]; KQX61_04810 [UYO54741.1]; KQX61_13495 [UYO56320.1]; KQX61_19115 [UYO52685.1]; KQX61_22825 [UYO53390.1]
GH186 (1): KQX61_15140 [UYO51950.1]
GT2 (8): KQX61_06105 [UYO54975.1]; KQX61_20030 [UYO56363.1]; KQX61_20830 [UYO56368.1]; KQX61_24090 [UYO53622.1]; KQX61_21385 [UYO53122.1]; KQX61_24475 [UYO53689.1]; KQX61_13705 [UYO51678.1]; KQX61_15145 (MdoH) [UYO51951.1]
GT2+GT2 (2): KQX61_21380 [UYO53121.1]; KQX61_21360 [UYO53118.1]
GT4 (8): KQX61_20920 [UYO53032.1]; KQX61_23825 [UYO53571.1]; KQX61_22995 (fragment) [UYO53424.1]; KQX61_17550 [UYO52395.1]; KQX61_14505 [UYO51829.1]; KQX61_13565 [UYO51651.1]; KQX61_20825 [UYO53015.1]; KQX61_17580 [UYO52400.1]
GT5 (1): KQX61_01980 (GlgA) [UYO54210.1]
GT9 (2): KQX61_21015 (WaaF) [UYO53051.1]; KQX61_21030 (WaaC) [UYO53054.1]
GT19 (1): KQX61_15305 (LpxB) [UYO51982.1]
GT20 (1): KQX61_24340 (OtsA) [UYO53662.1]
GT25 (1): KQX61_17575 [UYO52399.1]
GT26 (1): KQX61_23810 [UYO53568.1]
GT28 (1): KQX61_18785 (MurG) [UYO52624.1]
GT30 (1): KQX61_06155 [UYO54985.1]
GT35 (1): KQX61_24675 [UYO53725.1]
GT41 (1): KQX61_20670 [UYO52985.1]
GT51 (4): KQX61_02975 [UYO54402.1]; KQX61_02715 (MtgA) [UYO54353.1]; KQX61_13690 (PbpC) [UYO51675.1]; KQX61_13185 [UYO51586.1]
GT119 (1): KQX61_18790 (FtsW) [UYO52625.1]
GT121 (1): KQX61_20820 [UYO53014.1]
GTnc (3): KQX61_05525 [UYO54873.1]; KQX61_17555 [UYO52396.1]; KQX61_18030 [UYO52478.1]
CE4 (4): KQX61_09770 [UYO55659.1]; KQX61_16020 [UYO52114.1]; KQX61_16645 [UYO52232.1]; KQX61_16650 [UYO52233.1]
CE11 (1): KQX61_18735 (LpxC) [UYO52614.1]
CBM48+GH13 (4): KQX61_17390 (GlgX) [UYO52368.1]; KQX61_19340 (GlgX) [UYO52729.1]; KQX61_19345 (TreZ) [UYO52730.1]; KQX61_19335 (GlgB) [UYO52728.1]
CBM50+CBM50 (1): KQX61_14925 [UYO51908.1]